Pathway: Tryptophan metabolism - Rahnella inusitata
KEGG pathway riu00380
Organism: Rahnella inusitata (Prokaryotes > Bacteria > Enterobacteria > Rahnella)
Derived from the reference map by orthology, which does not show that the pathway is active here.
Class: Metabolism > Amino acid metabolism

Reactions:
3-Hydroxyanthranilate => Cinnavalininate. 2 3-Hydroxyanthranilate + 4 Oxygen <=> Cinnavalininate + 2 Superoxide + 2 Hydrogen peroxide + 2 H+ (R02670, EC 1.11.1.21, 1.11.1.6). Catalysed by catalase: katE (I2123_00525), I2123_08425; catalase-peroxidase: katG (I2123_14335).
Indolepyruvate => Indole-3-acetaldehyde. Indolepyruvate <=> Indole-3-acetaldehyde + CO2 (R01974, EC 4.1.1.74). Catalysed by indolepyruvate decarboxylase: I2123_07690.
2-Oxoadipate => Glutaryl-CoA. 2-Oxoadipate + CoA + NAD+ <=> Glutaryl-CoA + CO2 + NADH + H+ (R01933, EC 1.2.1.-). Catalysed by dihydrolipoyl dehydrogenase: lpdA (I2123_20065); 2-oxoglutarate dehydrogenase E2 component (dihydrolipoamide succinyltransferase): odhB (I2123_17405).
Crotonoyl-CoA => (S)-3-Hydroxybutanoyl-CoA. (S)-3-Hydroxybutanoyl-CoA <=> Crotonoyl-CoA + H2O (R03026, EC 4.2.1.17). Catalysed by 3-hydroxyacyl-CoA dehydrogenase / enoyl-CoA hydratase / 3-hydroxybutyryl-CoA epimerase: fadJ (I2123_08045); 3-hydroxyacyl-CoA dehydrogenase / enoyl-CoA hydratase / 3-hydroxybutyryl-CoA epimerase / enoyl-CoA isomerase: fadB (I2123_00445).
(S)-3-Hydroxybutanoyl-CoA => Acetoacetyl-CoA. (S)-3-Hydroxybutanoyl-CoA + NAD+ <=> Acetoacetyl-CoA + NADH + H+ (R01975, EC 1.1.1.35). Catalysed by 3-hydroxyacyl-CoA dehydrogenase / enoyl-CoA hydratase / 3-hydroxybutyryl-CoA epimerase: fadJ; 3-hydroxyacyl-CoA dehydrogenase / enoyl-CoA hydratase / 3-hydroxybutyryl-CoA epimerase / enoyl-CoA isomerase: fadB.
